Predicted complex CYP2J2-MAD2L1-MINDY2-PTPRR
Organism: Homo sapiens
Complex Portal accession: CPX-18469

Components:
- CYP2J2 (Cytochrome P450 2J2, UniProt P51589)
- MAD2L1 (Mitotic spindle assembly checkpoint protein MAD2A, UniProt Q13257)
- PTPRR (Receptor-type tyrosine-protein phosphatase R, UniProt Q15256)
- MINDY2 (Ubiquitin carboxyl-terminal hydrolase MINDY-2, UniProt Q8NBR6)

hu.MAP: huMAP3_12424.1
Evidence: machine learning method evidence used in automatic assertion (ECO:0008004)